Pathway: ABC transporters - Sporosarcina pasteurii
KEGG pathway spae02010
Organism: Sporosarcina pasteurii (Prokaryotes > Bacteria > Bacilli > Sporosarcina)
Projected from a reference pathway through KEGG orthologs, so not all of it need apply to this organism.
Only part of this genome's gene assignments is listed here.
Class: Environmental Information Processing > Membrane transport

## Interactions and regulation (reference wiring, genes placed by orthology)
- Key: -> activation, -| inhibition, => induced expression, =| repressed expression, --- binding, -+- dissociation, ..> indirect effect, -/- lost interaction, ... state change.
- Orthophosphate is linked to the complex of E2C16_00240 [pstB] + pstA + pstC (relation type not given)
- Teichoic acid is linked to tagH (relation type not given)
- Alkanesulfonate is linked to E2C16_04370 [ssuB]/E2C16_12170 [ssuB] (relation type not given)
- Spermidine/Putrescine is linked to the complex of E2C16_09380 [potA] + E2C16_09385 [potB] (relation type not given)
- Fe3+ is linked to E2C16_12730 [afuC] (relation type not given)
- Molybdate is linked to the complex of E2C16_08110 [modC] + modB + modA (relation type not given)
- L-Cystine is linked to the complex of E2C16_06100 [tcyN] + E2C16_06110 [tcyL] (relation type not given)
- Maltose/Maltodextrin is linked to ugpC (relation type not given)
- Betaine/Choline/L-Proline is linked to E2C16_02195 [proV]/E2C16_04760 [proV]/E2C16_05185 [proV] (relation type not given)
- Betaine/Choline/L-Proline is linked to the complex of E2C16_07775 [opuA]/E2C16_14840 [opuA] + E2C16_07770 [opuBD]/E2C16_14845 [opuBD] + E2C16_07765 [opuC]/E2C16_14850 [opuC] (relation type not given)
- Galactose oligosaccharide/Cyclomaltodextrin/Maltodextrin is linked to ugpC (relation type not given)
- Melibiose/Raffinose/Isomaltotriose is linked to ugpC (relation type not given)
- Lactose/L-Arabinose is linked to E2C16_10455 [lacE] (relation type not given)
- Mannitol/D-Sorbitol is linked to ugpC (relation type not given)
- Sucrose/Maltose/alpha,alpha-Trehalose is linked to ugpC (relation type not given)
- Dipeptide is linked to the complex of E2C16_13750 [dppB1] + E2C16_13765 [dppE] (relation type not given)
- Cellobiose is linked to ugpC (relation type not given)
- alpha-1,5-L-Arabinobiose/alpha-1,5-L-Arabinotriose/alpha-1,5-L-Arabinotetraose is linked to ugpC (relation type not given)
- Chitobiose is linked to ugpC (relation type not given)
- D-Glucose/D-Mannose is linked to ugpC (relation type not given)
- Zinc cation is linked to E2C16_06285 [znuC] (relation type not given)
- Biotin is linked to E2C16_15545 [bioY] (relation type not given)
- Biotin is linked to E2C16_15545 [bioY] (relation type not given)

## Genes
- E2C16_02195: glycine betaine/L-proline ABC transporter ATP-binding protein [K02000; EC 7.6.2.9]
- E2C16_04760: glycine betaine/L-proline ABC transporter ATP-binding protein [K02000; EC 7.6.2.9]
- E2C16_05185: glycine betaine/L-proline ABC transporter ATP-binding protein [K02000; EC 7.6.2.9]
- E2C16_12730: ABC transporter ATP-binding protein [K02010; EC 7.2.2.7]
- E2C16_08110: ATP-binding cassette domain-containing protein [K02017; EC 7.3.2.5]
- modB (E2C16_08105): molybdate transport system permease protein [K02018]
- modA (E2C16_08100): molybdate transport system substrate-binding protein [K02020]
- E2C16_00240: phosphate ABC transporter ATP-binding protein [K02036; EC 7.3.2.1]
- pstC (E2C16_00230): phosphate transport system permease protein [K02037]
- pstA (E2C16_00225): phosphate transport system permease protein [K02038]
- E2C16_15545: biotin transporter BioY [K03523]
- E2C16_07765: glycine/betaine ABC transporter substrate-binding protein [K05845]
- E2C16_14850: glycine/betaine ABC transporter substrate-binding protein [K05845]
- E2C16_07770: ABC transporter permease [K05846]
- E2C16_14845: ABC transporter permease [K05846]
- E2C16_07775: ATP-binding cassette domain-containing protein [K05847; EC 7.6.2.9]
- E2C16_14840: ATP-binding cassette domain-containing protein [K05847; EC 7.6.2.9]
- tagH (E2C16_11295): teichoic acids export ABC transporter ATP-binding subunit TagH [K09693; EC 7.5.2.4]
- ftsE (E2C16_09825): cell division transport system ATP-binding protein [K09812]
- E2C16_06285: metal ABC transporter ATP-binding protein [K09817; EC 7.2.2.20]
- ugpC (E2C16_10200): multiple sugar transport system ATP-binding protein [K10112; EC 7.5.2.-]
- E2C16_10455: extracellular solute-binding protein [K10188]
- E2C16_09385: ABC transporter permease [K11071]
- E2C16_09380: ABC transporter ATP-binding protein [K11072; EC 7.6.2.11]
- E2C16_04370: ABC transporter ATP-binding protein [K15555; EC 7.6.2.14]
- E2C16_12170: ABC transporter ATP-binding protein [K15555; EC 7.6.2.14]
- cydC (E2C16_12230): ATP-binding cassette, subfamily C, bacterial CydC [K16012]
- cydD (E2C16_12235): ATP-binding cassette, subfamily C, bacterial CydD [K16013]
- E2C16_13765: peptide ABC transporter substrate-binding protein [K16199]
- E2C16_13750: ABC transporter permease [K16200]
- E2C16_14710: ABC transporter ATP-binding protein [K16920]
- E2C16_06110: amino acid ABC transporter permease [K16958]
- E2C16_06100: amino acid ABC transporter ATP-binding protein [K16960; EC 7.4.2.1]
- E2C16_12225: ABC transporter ATP-binding protein [K18104; EC 7.6.2.2]
- abc-f (E2C16_06795): macrolide transport system ATP-binding/permease protein [K18231]
- E2C16_05790: ATP-binding cassette domain-containing protein [K18889]
- E2C16_12685: copper ABC transporter permease [K19341]
